L-histidine biosynthesis in Aequorivita sublithincola DSM 14238

Class: Amino-acid biosynthesis. Proteins placed by automatic annotation (unreviewed entries).

Sub-pathway: L-histidine from 5-phospho-alpha-D-ribose 1-diphosphate
Step 1 of 9: ATP phosphoribosyltransferase (EC 2.4.2.17). Genes: hisG (Aeqsu_2663, I3YYP8)
  1-(5-phospho-beta-D-ribosyl)-ATP + diphosphate = 5-phospho-alpha-D-ribose 1-diphosphate + ATP [RHEA:18473]
Step 3 of 9: phosphoribosyl-AMP cyclohydrolase (EC 3.5.4.19); phosphoribosyl-ATP diphosphatase (EC 3.6.1.31). Genes: hisI (Aeqsu_2670, I3YYQ5)
  1-(5-phospho-beta-D-ribosyl)-5'-AMP + H2O = 1-(5-phospho-beta-D-ribosyl)-5-[(5-phospho-beta-D-ribosylamino)methylideneamino]imidazole-4-carboxamide [RHEA:20049]
  1-(5-phospho-beta-D-ribosyl)-ATP + H2O = 1-(5-phospho-beta-D-ribosyl)-5'-AMP + diphosphate + H(+) [RHEA:22828]
Step 4 of 9: 1-(5-phosphoribosyl)-5-[(5-phosphoribosylamino)methylideneamino]imidazole-4-carboxamide isomerase (EC 5.3.1.16). Genes: hisA (Aeqsu_2668, I3YYQ3)
  1-(5-phospho-beta-D-ribosyl)-5-[(5-phospho-beta-D-ribosylamino)methylideneamino]imidazole-4-carboxamide = 5-[(5-phospho-1-deoxy-D-ribulos-1-ylimino)methylamino]-1-(5-phospho-beta-D-ribosyl)imidazole-4-carboxamide [RHEA:15469]
Step 5 of 9: imidazole glycerol-phosphate synthase (EC 4.3.2.10). Genes: hisF (Aeqsu_2669, I3YYQ4)
  5-[(5-phospho-1-deoxy-D-ribulos-1-ylimino)methylamino]-1-(5-phospho-beta-D-ribosyl)imidazole-4-carboxamide + L-glutamine = D-erythro-1-(imidazol-4-yl)glycerol 3-phosphate + 5-amino-1-(5-phospho-beta-D-ribosyl)imidazole-4-carboxamide + L-glutamate + H(+) [RHEA:24793]
Step 5 of 9: imidazole glycerol-phosphate synthase (EC 4.3.2.10); glutaminase (EC 3.5.1.2). Genes: hisH (Aeqsu_2667, I3YYQ2)
  5-[(5-phospho-1-deoxy-D-ribulos-1-ylimino)methylamino]-1-(5-phospho-beta-D-ribosyl)imidazole-4-carboxamide + L-glutamine = D-erythro-1-(imidazol-4-yl)glycerol 3-phosphate + 5-amino-1-(5-phospho-beta-D-ribosyl)imidazole-4-carboxamide + L-glutamate + H(+) [RHEA:24793]
  L-glutamine + H2O = L-glutamate + NH4(+) [RHEA:15889]
Step 6 of 9: imidazoleglycerol-phosphate dehydratase (EC 4.2.1.19); histidinol-phosphatase (EC 3.1.3.15). Genes: hisB (Aeqsu_2666, I3YYQ1)
  D-erythro-1-(imidazol-4-yl)glycerol 3-phosphate = 3-(imidazol-4-yl)-2-oxopropyl phosphate + H2O [RHEA:11040]
  L-histidinol phosphate + H2O = L-histidinol + phosphate [RHEA:14465]
Step 7 of 9: histidinol-phosphate transaminase (EC 2.6.1.9). Genes: hisC (Aeqsu_2665, I3YYQ0)
  L-histidinol phosphate + 2-oxoglutarate = 3-(imidazol-4-yl)-2-oxopropyl phosphate + L-glutamate [RHEA:23744]
Step 9 of 9: histidinol dehydrogenase (EC 1.1.1.23). Genes: hisD (Aeqsu_2664, I3YYP9)
  L-histidinol + 2 NAD(+) + H2O = L-histidine + 2 NADH + 3 H(+) [RHEA:20641]
